One subsystem of 16bestgem Desmarestia herbacea MALE, a genome-scale metabolic model of Desmarestia herbacea: 9 reactions and 15 genes.

1. 3,4-Dihydroxy-2-butanone 4-phosphate synthase
   D-ribulose 5-phosphate → H+ + formate + 1-deoxy-L-glycero-tetrulose 4-phosphate  (cytosol)
   Genes: (D_herbacea_M_contig129_1883_1) or (D_herbacea_M_contig61_13462_1) or (D_herbacea_M_contig69_14073_1) or (D_herbacea_M_contig63_13598_1) or (D_herbacea_M_contig115_1256_1)

2. 6,7-Dimethyl-8-(1-D-ribityl)lumazine:6,7-dimethyl-8-(1-D-ribityl)
   5-amino-6-(D-ribitylamino)uracil + 1-deoxy-L-glycero-tetrulose 4-phosphate → H+ + 6,7-dimethyl-8-(1-D-ribityl)lumazine + phosphate + 2 H2O  (cytosol)
   Genes: D_herbacea_M_contig27_7373_1

3. 6,7-Dimethyl-8-(1-D-ribityl)lumazine:6,7-dimethyl-8-(1-D-ribityl)
   H+ + 2 6,7-dimethyl-8-(1-D-ribityl)lumazine → 5-amino-6-(D-ribitylamino)uracil + riboflavin  (cytosol)
   Genes: (D_herbacea_M_contig323_8689_1) or (D_herbacea_M_contig27_7373_1)

4. ATP:riboflavin 5'-phosphotransferase
   ATP + riboflavin → FMN + ADP + H+  (cytosol)
   Genes: (D_herbacea_M_contig43_10774_1) or (D_herbacea_M_contig21_5573_1) or (D_herbacea_M_contig5_11885_1) or (D_herbacea_M_contig43_10774_1 and D_herbacea_M_contig21_5573_1)

5. ATP:FMN adenylyltransferase
   FMN + ATP + H+ ⇌ FAD + diphosphate  (cytosol)
   Genes: (D_herbacea_M_contig26_6944_1) or (D_herbacea_M_contig576_12952_1) or (D_herbacea_M_contig21_5573_1) or (D_herbacea_M_contig43_10774_1 and D_herbacea_M_contig21_5573_1) or (D_herbacea_M_contig43_10774_1) or (D_herbacea_M_contig5_11885_1) or (D_herbacea_M_contig576_12952_1 and D_herbacea_M_contig26_6944_1)

6. GTP 7,8-8,9-dihydrolase (pyrophosphate-forming)
   4 H2O + GTP → formate + 3 H+ + 2 phosphate + 2,5-diamino-6-(5-phospho-D-ribosylamino)pyrimidin-4(3H)-one  (cytosol)
   Genes: (D_herbacea_M_contig69_14073_1) or (D_herbacea_M_contig115_1256_1) or (D_herbacea_M_contig129_1883_1) or (D_herbacea_M_contig49_11652_1) or (D_herbacea_M_contig61_13462_1) or (D_herbacea_M_contig63_13598_1)

7. 2,5-diamino-6-ribosylamino-4(3H)-pyrimidinone 5'-phosphate reductase
   2,5-diamino-6-(5-phospho-D-ribosylamino)pyrimidin-4(3H)-one + NADH + H+ → 2,5-diamino-6-(5-phospho-D-ribitylamino)pyrimidin-4(3H)-one + NAD+  (cytosol)
   Genes: D_herbacea_M_contig63_13598_1

8. 2,5-diamino-6-(5-phosphoribitylamino)pyrimidin-4(3H)-one deaminase
   H+ + 2,5-diamino-6-(5-phospho-D-ribitylamino)pyrimidin-4(3H)-one + H2O → 5-amino-6-(5-phospho-D-ribitylamino)uracil + ammonium  (cytosol)
   Genes: (D_herbacea_M_contig61_13462_1) or (D_herbacea_M_contig63_13598_1) or (D_herbacea_M_contig130_2022_1)

9. pyrimidine phosphatase
   5-amino-6-(5-phospho-D-ribitylamino)uracil + H2O → 5-amino-6-(D-ribitylamino)uracil + phosphate  (cytosol)
   Genes: D_herbacea_M_contig39_9935_1

Genes: D_herbacea_M_contig129_1883_1, D_herbacea_M_contig61_13462_1, D_herbacea_M_contig69_14073_1, D_herbacea_M_contig63_13598_1, D_herbacea_M_contig115_1256_1, D_herbacea_M_contig26_6944_1, D_herbacea_M_contig576_12952_1, D_herbacea_M_contig21_5573_1, D_herbacea_M_contig43_10774_1, D_herbacea_M_contig5_11885_1, D_herbacea_M_contig49_11652_1, D_herbacea_M_contig27_7373_1, D_herbacea_M_contig323_8689_1, D_herbacea_M_contig39_9935_1, D_herbacea_M_contig130_2022_1

Subsystem: flavin biosynthesis III (fungi)